Urea cycle in Rossellomorea marisflavi

Class: Nitrogen metabolism. Proteins placed by automatic annotation (unreviewed entries).

Sub-pathway: L-ornithine and urea from L-arginine
Step 1 of 1: arginase (EC 3.5.3.1). Genes: AF331_09215 (A0A0M0GKU3)
  L-arginine + H2O = urea + L-ornithine [RHEA:20569]
